Teichoic acid biosynthesis - Bacillus vallismortis
KEGG pathway bvm00552
Organism: Bacillus vallismortis (Prokaryotes > Bacteria > Bacilli > Bacillus)
The steps and any description are KEGG's general ones. This genome's genes are matched to them by orthology.
Class: Metabolism > Glycan biosynthesis and metabolism

[Reactions]
  di-trans,poly-cis-Undecaprenyl diphosphate => di-trans,poly-cis-Undecaprenyl phosphate. di-trans,poly-cis-Undecaprenyl diphosphate + H2O <=> di-trans,poly-cis-Undecaprenyl phosphate + Orthophosphate (R05627, EC 3.6.1.27). Catalysed by undecaprenyl-diphosphatase: B9C48_14415; undecaprenyl-diphosphatase: B9C48_04045, B9C48_17280.
  UDP-N-acetyl-D-glucosamine + di-trans,poly-cis-Undecaprenyl phosphate => beta-GlcNAc-P-undecaprenol. UDP-N-acetyl-D-glucosamine + di-trans,poly-cis-Undecaprenyl phosphate <=> UDP + beta-GlcNAc-P-undecaprenol (R12808). Catalysed by lipoteichoic acid polyisoprenyl-phosphate beta-N-acetylglucosaminyltransferase: B9C48_04305.
  beta-GlcNAc-P-undecaprenol + Polyglycerolphosphate lipoteichoic acid => (DAG)1 (Glc)2 (GlcNAc)1 (Gro)2 (*)1 (P)2. n beta-GlcNAc-P-undecaprenol + Polyglycerolphosphate lipoteichoic acid <=> n di-trans,poly-cis-Undecaprenyl phosphate + G13185 (R12811). Catalysed by lipoteichoic acid glycosylation protein: B9C48_04310.
  D-Alanine + (DAG)1 (Glc)2 (GlcNAc)1 (Gro)2 (*)1 (P)2 => (Ala)1 (DAG)1 (Glc)2 (GlcNAc)1 (Gro)2 (*)1 (P)2. ATP + D-Alanine + G13185 <=> AMP + Diphosphate + G13186 (R12812, EC 6.1.1.13). Catalysed by D-alanine--poly(phosphoribitol) ligase subunit 1: B9C48_18250; membrane protein involved in D-alanine export: B9C48_18255; D-alanine transfer protein: B9C48_18265; D-alanine--poly(phosphoribitol) ligase subunit 2: B9C48_18260.
  D-Alanine + (DAG)1 (Gal)2 (Glc)1 (Gro)2 (*)1 (P)2 => (Ala)1 (DAG)1 (Gal)2 (Glc)1 (Gro)2 (*)1 (P)2. ATP + D-Alanine + G13192 <=> AMP + Diphosphate + G13193 (R12904, EC 6.1.1.13). Catalysed by D-alanine--poly(phosphoribitol) ligase subunit 1: B9C48_18250; membrane protein involved in D-alanine export: B9C48_18255; D-alanine transfer protein: B9C48_18265; D-alanine--poly(phosphoribitol) ligase subunit 2: B9C48_18260.
  UDP-N-acetyl-D-glucosamine + di-trans,poly-cis-Undecaprenyl phosphate => N-Acetyl-alpha-D-glucosaminyl-diphospho-ditrans,octacis-undecaprenol. UDP-N-acetyl-D-glucosamine + di-trans,poly-cis-Undecaprenyl phosphate <=> N-Acetyl-alpha-D-glucosaminyl-diphospho-ditrans,octacis-undecaprenol + UMP (R12859, EC 2.7.8.33). Catalysed by UDP-GlcNAc:undecaprenyl-phosphate/decaprenyl-phosphate GlcNAc-1-phosphate transferase: B9C48_16770.
  N-Acetyl-alpha-D-glucosaminyl-diphospho-ditrans,octacis-undecaprenol + UDP-N-acetyl-D-mannosamine => N-Acetyl-beta-D-mannosaminyl-(1->4)-N-acetyl-alpha-D-glucosaminyl-diphospho-ditrans,octacis-undecaprenol. UDP-N-acetyl-D-mannosamine + N-Acetyl-alpha-D-glucosaminyl-diphospho-ditrans,octacis-undecaprenol <=> N-Acetyl-beta-D-mannosaminyl-(1->4)-N-acetyl-alpha-D-glucosaminyl-diphospho-ditrans,octacis-undecaprenol + UDP (R06129, EC 2.4.1.187). Catalysed by N-acetylglucosaminyldiphosphoundecaprenol N-acetyl-beta-D-mannosaminyltransferase: B9C48_16870.
  N-Acetyl-beta-D-mannosaminyl-(1->4)-N-acetyl-alpha-D-glucosaminyl-diphospho-ditrans,octacis-undecaprenol + CDP-glycerol => 4-O-[(2R)-1-Glycerophospho]-N-acetyl-beta-D-mannosaminyl-(1->4)-N-acetyl-alpha-D-glucosaminyl-diphospho-ditrans,octacis-undecaprenol. CDP-glycerol + N-Acetyl-beta-D-mannosaminyl-(1->4)-N-acetyl-alpha-D-glucosaminyl-diphospho-ditrans,octacis-undecaprenol <=> CMP + 4-O-[(2R)-1-Glycerophospho]-N-acetyl-beta-D-mannosaminyl-(1->4)-N-acetyl-alpha-D-glucosaminyl-diphospho-ditrans,octacis-undecaprenol (R12860, EC 2.7.8.44). Catalysed by teichoic acid glycerol-phosphate primase: B9C48_16875.
  CDP-glycerol + 4-O-[(2R)-1-Glycerophospho]-N-acetyl-beta-D-mannosaminyl-(1->4)-N-acetyl-alpha-D-glucosaminyl-diphospho-ditrans,octacis-undecaprenol => PolyGroP-WTA. n CDP-glycerol + 4-O-[(2R)-1-Glycerophospho]-N-acetyl-beta-D-mannosaminyl-(1->4)-N-acetyl-alpha-D-glucosaminyl-diphospho-ditrans,octacis-undecaprenol <=> n CMP + PolyGroP-WTA (R12861, EC 2.7.8.12). Catalysed by CDP-glycerol glycerophosphotransferase: B9C48_16855.
  D-Alanine + alpha-Glycosylated WTA => (Ala)1 (Glc)1 (GlcNAc)1 (Gro)2 (ManNAc)1 (*)1 (P)2 (PP-Und)1. ATP + D-Alanine + alpha-Glycosylated WTA <=> AMP + Diphosphate + G13180 (R12863, EC 6.1.1.13). Catalysed by D-alanine--poly(phosphoribitol) ligase subunit 1: B9C48_18250; membrane protein involved in D-alanine export: B9C48_18255; D-alanine transfer protein: B9C48_18265; D-alanine--poly(phosphoribitol) ligase subunit 2: B9C48_18260.
  D-Alanine + beta-Glycosylated WTA => (Ala)1 (Glc)1 (GlcNAc)1 (Gro)1 (ManNAc)1 (Rib-ol)2 (*)1 (P)3 (PP-Und)1. ATP + D-Alanine + beta-Glycosylated WTA <=> AMP + Diphosphate + G13171 (R12867, EC 6.1.1.13). Catalysed by D-alanine--poly(phosphoribitol) ligase subunit 1: B9C48_18250; membrane protein involved in D-alanine export: B9C48_18255; D-alanine transfer protein: B9C48_18265; D-alanine--poly(phosphoribitol) ligase subunit 2: B9C48_18260.
  D-Alanine + alpha-O-GlcNAcylated WTA => (Ala)1 (GlcNAc)2 (Gro)2 (ManNAc)1 (Rib-ol)1 (*)1 (P)3 (PP-Und)1. ATP + D-Alanine + alpha-O-GlcNAcylated WTA <=> AMP + Diphosphate + G13175 (R12871, EC 6.1.1.13). Catalysed by D-alanine--poly(phosphoribitol) ligase subunit 1: B9C48_18250; membrane protein involved in D-alanine export: B9C48_18255; D-alanine transfer protein: B9C48_18265; D-alanine--poly(phosphoribitol) ligase subunit 2: B9C48_18260.
  D-Alanine + beta-O-GlcNAcylated WTA => (Ala)1 (GlcNAc)2 (Gro)2 (ManNAc)1 (Rib-ol)1 (*)1 (P)3 (PP-Und)1. ATP + D-Alanine + beta-O-GlcNAcylated WTA <=> AMP + Diphosphate + G13177 (R12873, EC 6.1.1.13). Catalysed by D-alanine--poly(phosphoribitol) ligase subunit 1: B9C48_18250; membrane protein involved in D-alanine export: B9C48_18255; D-alanine transfer protein: B9C48_18265; D-alanine--poly(phosphoribitol) ligase subunit 2: B9C48_18260.
  D-Alanine + (GlcNAc)2 (Gro)2 (ManNAc)1 (Rib-ol)1 (*)1 (P)3 (PP-Und)1 => (Ala)1 (GlcNAc)2 (Gro)2 (ManNAc)1 (Rib-ol)1 (*)1 (P)3 (PP-Und)1. ATP + D-Alanine + G13178 <=> AMP + Diphosphate + G13179 (R12875, EC 6.1.1.13). Catalysed by D-alanine--poly(phosphoribitol) ligase subunit 1: B9C48_18250; membrane protein involved in D-alanine export: B9C48_18255; D-alanine transfer protein: B9C48_18265; D-alanine--poly(phosphoribitol) ligase subunit 2: B9C48_18260.
  UDP-D-glucose + 1,2-Diacyl-sn-glycerol => beta-Glc-DAG. UDP-D-glucose + 1,2-Diacyl-sn-glycerol <=> UDP + beta-Glc-DAG (R12898, EC 2.4.1.315). Catalysed by processive 1,2-diacylglycerol beta-glucosyltransferase: B9C48_10205.
  UDP-D-glucose + beta-Glc-DAG => Glc2-DAG. UDP-D-glucose + beta-Glc-DAG <=> UDP + Glc2-DAG (R12899, EC 2.4.1.315). Catalysed by processive 1,2-diacylglycerol beta-glucosyltransferase: B9C48_10205.
  Phosphatidylglycerol + Glc2-DAG => GroP-Glc2DAG. Phosphatidylglycerol + Glc2-DAG <=> 1,2-Diacyl-sn-glycerol + GroP-Glc2DAG (R12900, EC 2.7.8.20). Catalysed by lipoteichoic acid synthase: B9C48_03700, B9C48_03895, B9C48_15580.
  Phosphatidylglycerol + GroP-Glc2DAG => Polyglycerolphosphate lipoteichoic acid. n Phosphatidylglycerol + GroP-Glc2DAG <=> n 1,2-Diacyl-sn-glycerol + Polyglycerolphosphate lipoteichoic acid (R12901). Catalysed by lipoteichoic acid synthase: B9C48_03700, B9C48_03895, B9C48_15580.
  Phosphatidylglycerol + GroP-Gal-Glc-DAG => Polyglycerolphosphate lipoteichoic acid. n Phosphatidylglycerol + GroP-Gal-Glc-DAG <=> n 1,2-Diacyl-sn-glycerol + Polyglycerolphosphate lipoteichoic acid (R12813). Catalysed by lipoteichoic acid synthase: B9C48_03700, B9C48_03895, B9C48_15580.

[Other genes on the map]
  B9C48_16765: LytR family transcriptional regulator [K01005; EC 2.7.8.-]
  B9C48_16830: LytR family transcriptional regulator [K01005; EC 2.7.8.-]
  B9C48_16915: LytR family transcriptional regulator [K01005; EC 2.7.8.-]
